Butyrate Response Factor 1 (BRF1) binds and destabilizes mRNA

Organism: Gallus gallus
Source: Reactome R-GGA-450385; GO: regulation of mRNA stability (GO:0043488)

Inferred computationally, by protein orthology, from the curated human pathway; names of forms and residue numbers follow that pathway's proteins.

References, PMID: 16391004, 12440953, 12704645, 15687258, 11719186

Part of: Regulation of mRNA stability by proteins that bind AU-rich elements

Steps in order:

Step 1: Butyrate Response Factor1 (BRF1) binds AU-rich element in 3' UTR of mRNA
Zfp36l1 + mRNA Transcript Targeted by BRF1 => BRF1:mRNA Complex
Takes place in: cytosol
Where:
  BRF1:mRNA Complex = complex of Zfp36l1, mRNA Transcript Targeted by BRF1
References, PMID: 15538381, 12198173, 17030608, 18326031
Follows, from another pathway: Release from the NPC and Disassembly of the mRNP (in Transport of Mature mRNA derived from an Intron-Containing Transcript)
Leads to: step 6, step 4, step 2

Step 2: Protein Kinase B/Akt phosphorylates BRF1
2 ATP + BRF1:mRNA Complex => 2 ADP + Phosphorylated BRF1 (Ser92, Ser203):mRNA Complex
Takes place in: cytosol
Catalyst: p-T308,S473-AKT1, protein serine/threonine kinase activity (EC 2.7.11.-)
Where:
  Phosphorylated BRF1 (Ser92, Ser203):mRNA Complex = complex of phospho-Zfp36l1 {O-phospho-L-serine at 92, O-phospho-L-serine at 203}, mRNA Transcript Targeted by BRF1
  p-T308,S473-AKT1: with O-phospho-L-threonine at 308, O-phospho-L-serine at 473
References, PMID: 15538381, 12198173, 17030608
Leads to: step 3

Step 3: p-S92,203-BRF1 binds 14-3-3
Phosphorylated BRF1 (Ser92, Ser203):mRNA Complex + YWHAB => Phosphorylated BRF1 (Ser92, Ser203):mRNA:14-3-3 Complex
Takes place in: cytosol
Where:
  Phosphorylated BRF1 (Ser92, Ser203):mRNA:14-3-3 Complex = complex of Phosphorylated BRF1 (Ser92, Ser203):mRNA Complex, YWHAB
References, PMID: 15538381, 17030608

Step 4: MK2 phosphorylates BRF1
3 ATP + BRF1:mRNA Complex => 3 ADP + Phosphorylated BRF1 (Ser54, Ser92, Ser203):mRNA Complex
Takes place in: cytosol
Catalyst: phospho-MAPKAPK2 {O-phospho-L-threonine at 222, O-phospho-L-serine at 272, O-phospho-L-threonine at 334}, protein serine/threonine kinase activity (EC 2.7.11.-)
Where:
  Phosphorylated BRF1 (Ser54, Ser92, Ser203):mRNA Complex = complex of phospho-Zfp36l1 {O-phospho-L-serine at 92, O-phospho-L-serine at 203, O-phospho-L-serine at 54, phosphorylated residue}, mRNA Transcript Targeted by BRF1
References, PMID: 18326031
Leads to: step 5

Step 5: p-S54,92,203-BRF1 binds 14-3-3
Phosphorylated BRF1 (Ser54, Ser92, Ser203):mRNA Complex + YWHAB => Phosphorylated BRF1 (Ser54, Ser92, Ser203):mRNA:14-3-3 Complex
Takes place in: cytosol
Where:
  Phosphorylated BRF1 (Ser54, Ser92, Ser203):mRNA:14-3-3 Complex = complex of Phosphorylated BRF1 (Ser54, Ser92, Ser203):mRNA Complex, YWHAB
References, PMID: 18326031

Step 6: BRF1 Complex recruits RNA degradation activities
DCP2 + Exosome Complex + BRF1:mRNA Complex + XRN1 + DCP1A => BRF1:mRNA Degradation Complex
Takes place in: cytosol
Where:
  Exosome Complex = complex of Exosome Ring Hexamer, DIS3, EXOSC3, EXOSC2, EXOSC1
  Exosome Ring Hexamer = complex of EXOSC7, EXOSC6, Ghost homologue of EXOSC4, EXOSC9, EXOSC5, EXOSC8(1-276)
  BRF1:mRNA Degradation Complex = complex of DCP2, Exosome Complex, BRF1:mRNA Complex, XRN1, DCP1A
References, PMID: 14976220, 17369404, 15687258, 11719186

Members (16): AKT1, DCP1A, DCP2, DIS3, EXOSC1, EXOSC2, EXOSC3, EXOSC5, EXOSC6, EXOSC7, EXOSC8, EXOSC9, MAPKAPK2, XRN1, YWHAB, Zfp36l1